Organism: Chlamydomonas reinhardtii
Source: MapMan bin assignment (PLAZA 5.0)

Genes assigned to this bin (1):
- CHLRE_12g559950v5 (uncharacterized protein)

MapMan bin: Coenzyme metabolism > iron-sulfur cluster assembly machinery > mitochondrial ISC system > assembly phase > adrenodoxin
Identifier: 7.11.2.1.5
Parent bin: Coenzyme metabolism > iron-sulfur cluster assembly machinery > mitochondrial ISC system > assembly phase
